MapMan bin: Vesicle trafficking > post-Golgi trafficking > target membrane fusion > regulation > regulatory protein (alpha-SNAP/SEC17)
Species: Tarenaya hassleriana
Database: MapMan bin assignment (PLAZA 5.0)
Identifier: 22.3.5.2.5
Parent bin: Vesicle trafficking > post-Golgi trafficking > target membrane fusion > regulation

Genes assigned to this bin (2):
- THA.LOC104824344
- THA.LOC104810133
